MapMan bin: RNA processing > RNA modification > mRNA methylation > N6-methyladenosine methylation reading > methylation reader (ECT)
Species: Physcomitrium patens
Database: MapMan bin assignment (MapMan store resource 542)
Identifier: 16.2.5.2.1
Parent bin: RNA processing > RNA modification > mRNA methylation > N6-methyladenosine methylation reading

Genes assigned to this bin (2):
- pp3c10_17810v3.1
- pp3c3_33560v3.1
